CD47: predicted functional interactions
Reactome functional interaction network. Organism: Homo sapiens.

CD47 has a predicted functional interaction (classifier score) with CCR1 (0.89), S1PR1 (0.89).